Lysine biosynthesis II

Organism: Musa acuminata
Source: Plant Reactome R-MAC-1119283; GO: obsolete L-lysine biosynthetic process via diaminopimelate and L-2-acetamido-6-oxoheptanedioate (GO:0033360)

Inferred computationally, by protein orthology, from the curated rice pathway; names of forms and residue numbers follow that pathway's proteins.

Parent pathway: Amino acid biosynthesis

Steps, following the curated links (steps without a link are placed after those that make their inputs):

Step 1: aspartate kinase
L-Asp + ATP -> L-aspartyl-4-phosphate + ADP
Takes place in: cytosol
Catalysed by: aspartate kinase, aspartate kinase activity (EC 2.7.2.4)
Where:
  L-Asp = L-aspartate(1-)
  L-aspartyl-4-phosphate = 4-phospho-L-aspartic acid
  aspartate kinase = any of Homologues of aspartokinase (LOC_OS03G63330.1), Homologues of bifunctional aspartokinase/homoserine dehydrogenase (LOC_OS08G25390.1)
  Homologues of aspartokinase (LOC_OS03G63330.1) = any of Ma08_g00550, Ma08_g08840, Ma10_g07110
  Homologues of bifunctional aspartokinase/homoserine dehydrogenase (LOC_OS08G25390.1) = any of Ma04_g34720, Ma05_g01700
Followed by: step 2
Leads on, in another pathway, to: aspartate-semialdehyde dehydrogenase plastidic (in Lysine biosynthesis VI)

Step 2: aspartate-semialdehyde dehydrogenase
L-aspartyl-4-phosphate + NADPH + H+ -> L-aspartate-semialdehyde + NADP+ + Pi
Takes place in: cytosol
Catalysed by: aspartate-semialdehyde dehydrogenase, aspartate-semialdehyde dehydrogenase (NADP+) activity (EC 1.2.1.11)
Where:
  L-aspartate-semialdehyde = L-aspartic 4-semialdehyde
  aspartate-semialdehyde dehydrogenase = any of Ma10_g28570, Ma10_g18120
Followed by: step 3
Leads on, in another pathway, to: homoserine dehydrogenase (in Homoserine biosynthesis)

Step 3: dihydrodipicolinate synthase
L-aspartate-semialdehyde + PYR -> L-2,3-dihydrodipicolinate + 2 H2O
Takes place in: cytosol
Catalysed by: Homologues of dihydrodipicolinate synthase (LOC_OS04G48540.1), 4-hydroxy-tetrahydrodipicolinate synthase activity (EC 4.3.3.7)
Where:
  PYR = pyruvate
  L-2,3-dihydrodipicolinate = (S)-2,3-dihydrodipicolinic acid
  Homologues of dihydrodipicolinate synthase (LOC_OS04G48540.1) = any of Ma05_g03170, Ma11_g02960, Ma08_g11820
Followed by: step 4
Leads on, in another pathway, to: dihydrodipicolinate reductase plastidic (in Lysine biosynthesis VI)

Step 4: dihydrodipicolinate reductase
L-2,3-dihydrodipicolinate + NAD(P)H + H+ -> tetrahydrodipicolinate + NAD(P)+
Takes place in: cytosol
Catalysed by: dihydrodipicolinate reductase, 4-hydroxy-tetrahydrodipicolinate reductase activity (EC 1.17.1.8)
Where:
  NAD(P)H = any of NADH, NADPH
  tetrahydrodipicolinate = (S)-2,3,4,5-tetrahydrodipicolinate(2-)
  NAD(P)+ = any of NAD+, NADP+
  dihydrodipicolinate reductase = any of Ma10_g28570, Ma04_g22360, Ma10_g08400, Homologues of glyceraldehyde-3-phosphate dehydrogenase (LOC_OS04G40950.1), Homologues of glyceraldehyde-3-phosphate dehydrogenase (LOC_OS06G45590.1), Ma08_g00100, Homologues of glyceraldehyde-3-phosphate dehydrogenase (LOC_OS08G03290.1)
  Homologues of glyceraldehyde-3-phosphate dehydrogenase (LOC_OS04G40950.1) = any of Ma11_g08300, Ma00_g03740, Ma06_g01470, Ma09_g02110, Ma05_g27700, Ma11_g17540
  Homologues of glyceraldehyde-3-phosphate dehydrogenase (LOC_OS06G45590.1) = any of Ma07_g03670, Ma08_g33830, Ma05_g00210
  Homologues of glyceraldehyde-3-phosphate dehydrogenase (LOC_OS08G03290.1) = any of Ma11_g08300, Ma00_g03740, Ma06_g01470, Ma09_g02110, Ma05_g27700, Ma11_g17540
Leads on, in another pathway, to: diaminopimelate aminotransferase plastidic (in Lysine biosynthesis VI)

Step 5: diaminopimelate decarboxylase
meso-diaminopimelate -> CO2 + L-Lys
Takes place in: cytosol
Catalysed by: Homologues of pyridoxal-dependent decarboxylase protein (LOC_OS02G24354.1), diaminopimelate decarboxylase activity (EC 4.1.1.20)
Where:
  meso-diaminopimelate = meso-2,6-diaminopimelic acid
  L-Lys = L-lysinium(1+)
  Homologues of pyridoxal-dependent decarboxylase protein (LOC_OS02G24354.1) = any of Ma05_g26000, Ma02_g16100

Participating genes (24): Ma00_g03740, Ma02_g16100, Ma04_g22360, Ma04_g34720, Ma05_g00210, Ma05_g01700, Ma05_g03170, Ma05_g26000, Ma05_g27700, Ma06_g01470, Ma07_g03670, Ma08_g00100, Ma08_g00550, Ma08_g08840, Ma08_g11820, Ma08_g33830, Ma09_g02110, Ma10_g07110, Ma10_g08400, Ma10_g18120, Ma10_g28570, Ma11_g02960, Ma11_g08300, Ma11_g17540